Pathway: Glycerolipid metabolism - Kaustia mangrovi
KEGG pathway kmn00561
Organism: Kaustia mangrovi (Prokaryotes > Bacteria > Alphaproteobacteria > Kaustia)
The steps and any description are KEGG's general ones. This genome's genes are matched to them by orthology.
Class: Metabolism > Lipid metabolism

Reactions:
  1-Acyl-sn-glycerol 3-phosphate => Phosphatidate. Phosphatidate + CoA <=> 1-Acyl-sn-glycerol 3-phosphate + Acyl-CoA (R02241, EC 2.3.1.51). Catalysed by 1-acyl-sn-glycerol-3-phosphate acyltransferase: HW532_06025.
  Acyl phosphate + sn-Glycerol 3-phosphate => 1-Acyl-sn-glycerol 3-phosphate. Acyl phosphate + sn-Glycerol 3-phosphate <=> 1-Acyl-sn-glycerol 3-phosphate + Orthophosphate (R12241, EC 2.3.1.275). Catalysed by acyl phosphate:glycerol-3-phosphate acyltransferase: plsY (HW532_02025).
  1,2-Diacyl-sn-glycerol => 1,2-Diacyl-3-alpha-D-glucosyl-sn-glycerol. UDP-glucose + 1,2-Diacyl-sn-glycerol <=> UDP + 1,2-Diacyl-3-alpha-D-glucosyl-sn-glycerol (R10850, EC 2.4.1.337). Catalysed by 1,2-diacylglycerol 3-alpha-glucosyltransferase/glucuronosyltransferase: HW532_01365.
  D-Glyceraldehyde <=> D-Glycerate. D-Glyceraldehyde + NAD+ + H2O <=> D-Glycerate + NADH + H+ (R01752, EC 1.2.1.3). Catalysed by aldehyde dehydrogenase (NAD+): HW532_01680.
  D-Glycerate => 2-Phospho-D-glycerate. D-Glycerate + ATP <=> 2-Phospho-D-glycerate + ADP (R08572, EC 2.7.1.165). Catalysed by glycerate 2-kinase: HW532_15180.
  Acyl-[acyl-carrier protein] => Acyl phosphate. Acyl-[acyl-carrier protein] + Orthophosphate <=> Acyl phosphate + Acyl-carrier protein (R12240, EC 2.3.1.274). Catalysed by phosphate acyltransferase: plsX (HW532_21005).
